Pathway: Ribosome - Trichoderma asperellum
KEGG pathway tasp03010
Organism: Trichoderma asperellum (Eukaryotes > Fungi > Ascomycetes > Sordariomycetes)
Derived from the reference map by orthology, which does not show that the pathway is active here.
Class: Genetic Information Processing > Translation

[Genes]
TrAFT101_008453 (36610165): large subunit ribosomal protein L1 [K02863]
TrAFT101_006709 (36610983): large subunit ribosomal protein L10 [K02864]
CRP74 (36617956): large subunit ribosomal protein L10Ae [K02865]
TrAFT101_000532 (36607517): large subunit ribosomal protein L11 [K02867]
RPL11 (36608785): large subunit ribosomal protein L11e [K02868]
RPL12 (36617342): large subunit ribosomal protein L12e [K02870]
TrAFT101_011649 (36609150): mitochondrial 54S ribosomal protein uL13m [K02871]
CRP46 (36609727): large subunit ribosomal protein L13Ae [K02872]
TrAFT101_002937 (36615975): large subunit ribosomal protein L13e [K02873]
TrAFT101_010265 (36609526): large subunit ribosomal protein L14e [K02875]
TrAFT101_011831 (90967340): large subunit ribosomal protein L15 [K02876]
RPL15 (36610262): large subunit ribosomal protein L15e [K02877]
TrAFT101_006936 (36618404): large subunit ribosomal protein L17 [K02879]
RPL20A (36619082): large subunit ribosomal protein L18Ae [K02882]
TrAFT101_003342 (36615721): large subunit ribosomal protein L18e [K02883]
RPL19A (90966088): large subunit ribosomal protein L19e [K02885]
TrAFT101_003406 (36607315): large subunit ribosomal protein L2 [K02886]
TrAFT101_007276 (36617166): large subunit ribosomal protein L21 [K02888]
TrAFT101_000688 (36613222): large subunit ribosomal protein L21e [K02889]
RPL22 (36616529): large subunit ribosomal protein L22e [K02891]
TrAFT101_001519 (36607955): large subunit ribosomal protein L23 [K02892]
RPL23A_2 (36617451): large subunit ribosomal protein L23Ae [K02893]
RPL23A_1 (36617067): large subunit ribosomal protein L23e [K02894]
TrAFT101_011040 (36609291): large subunit ribosomal protein L24 [K02895]
RPL24 (36607426): large subunit ribosomal protein L24e [K02896]
RLP24 (36618991): large subunit ribosomal protein L24e [K02896]
RPL26A (36618566): large subunit ribosomal protein L26e [K02898]
RPL28 (36617022): large subunit ribosomal protein L27Ae [K02900]
TrAFT101_003596 (36615690): large subunit ribosomal protein L27e [K02901]
TrAFT101_007435 (36609392): large subunit ribosomal protein L28 [K02902]
TrAFT101_011451 (36609126): large subunit ribosomal protein L28e [K02903]
RPL29 (36613051): large subunit ribosomal protein L29e [K02905]
TrAFT101_004926 (90966531): large subunit ribosomal protein L3 [K02906]
TrAFT101_003547 (36609985): large subunit ribosomal protein L30 [K02907]
RPL30 (36610862): large subunit ribosomal protein L30e [K02908]
RPL31 (36615310): large subunit ribosomal protein L31e [K02910]
TrAFT101_003557 (36615694): large subunit ribosomal protein L32 [K02911]
CRP63 (36609056): large subunit ribosomal protein L32e [K02912]
TrAFT101_002675 (36611756): large subunit ribosomal protein L33 [K02913]
TrAFT101_008572 (36608201): large subunit ribosomal protein L34 [K02914]
RPL34B (36616967): large subunit ribosomal protein L34e [K02915]
RPL35B (36614153): large subunit ribosomal protein L35Ae [K02917]
RPL35 (36615198): large subunit ribosomal protein L35e [K02918]
TrAFT101_005792 (36608565): large subunit ribosomal protein L36 [K02919]
RPL36 (36615705): large subunit ribosomal protein L36e [K02920]
RPL43 (36617937): large subunit ribosomal protein L37Ae [K02921]
RPL37 (36617723): large subunit ribosomal protein L37e [K02922]
RPL38 (36616291): large subunit ribosomal protein L38e [K02923]
RPL3 (36616155): large subunit ribosomal protein L3e [K02925]
RPL44 (36615247): large subunit ribosomal protein L44e [K02929]
TrAFT101_008888 (36610754): large subunit ribosomal protein L4e [K02930]
TrAFT101_008844 (36610757): large subunit ribosomal protein L5 [K02931]
TrAFT101_007607 (36616787): large subunit ribosomal protein L6e [K02934]
TrAFT101_004062 (36609957): large subunit ribosomal protein L7/L12 [K02935]
RPL8 (36611774): large subunit ribosomal protein L7Ae [K02936]
RPL7 (36614511): large subunit ribosomal protein L7e [K02937]
RPL2 (36616137): large subunit ribosomal protein L8e [K02938]
RPL9B (36617179): large subunit ribosomal protein L9e [K02940]
60S (36614116): large subunit ribosomal protein LP0 [K02941]
ALTA12 (36616572): large subunit ribosomal protein LP1 [K02942]
ALTA5 (36619124): large subunit ribosomal protein LP2 [K02943]
TrAFT101_001968 (36616153): small subunit ribosomal protein S10e [K02947]
TrAFT101_006650 (36618377): small subunit ribosomal protein S11 [K02948]
RPS11A (36613545): small subunit ribosomal protein S11e [K02949]
TrAFT101_007992 (36610947): small subunit ribosomal protein S12 [K02950]
RPS12 (36616116): small subunit ribosomal protein S12e [K02951]
TrAFT101_009051 (36614667): small subunit ribosomal protein S13 [K02952]
RPS13 (36607211): small subunit ribosomal protein S13e [K02953]
TrAFT101_010828 (36617082): small subunit ribosomal protein S14 [K02954]
RPS14 (36610369): small subunit ribosomal protein S14e [K02955]
CRP27 (36613383): small subunit ribosomal protein S15Ae [K02957]
RPS15 (36617608): small subunit ribosomal protein S15e [K02958]
CYT21 (36610206): small subunit ribosomal protein S16 [K02959]
RPS16 (36616953): small subunit ribosomal protein S16e [K02960]
TrAFT101_003316 (36616042): small subunit ribosomal protein S17 [K02961]
RPS17 (36608424): small subunit ribosomal protein S17e [K02962]
TrAFT101_006078 (36613583): small subunit ribosomal protein S18 [K02963]
RPS18 (36609983): small subunit ribosomal protein S18e [K02964]
RSM19 (36608671): small subunit ribosomal protein S19 [K02965]
RPS19 (36610366): small subunit ribosomal protein S19e [K02966]
TrAFT101_003204 (36607647): small subunit ribosomal protein S2 [K02967]
RPS20 (36607701): small subunit ribosomal protein S20e [K02969]
CRP7 (36609226): small subunit ribosomal protein S21e [K02971]
CRP28 (36608841): small subunit ribosomal protein S23e [K02973]
TrAFT101_006307 (36610254): small subunit ribosomal protein S24e [K02974]
RPS26 (36607791): small subunit ribosomal protein S26e [K02976]
UBI::CRP6 (36607676): ubiquitin-small subunit ribosomal protein S27Ae [K02977]
CRP6 (36618102): small subunit ribosomal protein S27e [K02978]
RPS28 (36618825): small subunit ribosomal protein S28e [K02979]
RPS29 (36616236): small subunit ribosomal protein S29e [K02980]
RPS2 (36615311): small subunit ribosomal protein S2e [K02981]
RPS30A (36608535): small subunit ribosomal protein S30e [K02983]
RPS1 (36617341): small subunit ribosomal protein S3Ae [K02984]
RPS3 (36617125): small subunit ribosomal protein S3e [K02985]
TrAFT101_001267 (36619239): small subunit ribosomal protein S4 [K02986]
RPS4A (36615802): small subunit ribosomal protein S4e [K02987]
TrAFT101_005071 (36608704): small subunit ribosomal protein S5 [K02988]
RPS5 (36614141): small subunit ribosomal protein S5e [K02989]
TrAFT101_011853 (36610354): small subunit ribosomal protein S6 [K02990]
RPS6 (36610896): small subunit ribosomal protein S6e [K02991]
TrAFT101_002652 (36610648): small subunit ribosomal protein S7 [K02992]
CRP15 (36607336): small subunit ribosomal protein S7e [K02993]
TrAFT101_005387 (36611060): small subunit ribosomal protein S8 [K02994]
RPS8A (36614071): small subunit ribosomal protein S8e [K02995]
TrAFT101_008995 (36611181): small subunit ribosomal protein S9 [K02996]
RPS9 (36615796): small subunit ribosomal protein S9e [K02997]
RPS0 (36615580): small subunit ribosomal protein SAe [K02998]
CPC2 (36607275): guanine nucleotide-binding protein subunit beta-2-like 1 protein [K14753]
TrAFT101_002966 (36610667): peptidyl-tRNA hydrolase ICT1 (large subunit ribosomal protein L58) [K15033; EC 3.1.1.29]
TrAFT101_004796 (36616644): small subunit ribosomal protein S23 [K17402]
TrAFT101_003736 (36614106): small subunit ribosomal protein S29 [K17408]
TrAFT101_001926 (36607015): small subunit ribosomal protein S33 [K17411]
TrAFT101_006909 (36610339): small subunit ribosomal protein S35 [K17413]
TrAFT101_002597 (36607820): large subunit ribosomal protein L41 [K17422]
TrAFT101_004250 (36611395): large subunit ribosomal protein L43 [K17424]
TrAFT101_001718 (36608029): large subunit ribosomal protein L46 [K17427]
TrAFT101_000824 (36607439): large subunit ribosomal protein L47 [K17428]
TrAFT101_003030 (36607799): large subunit ribosomal protein L49 [K17430]
TrAFT101_007630 (36610961): large subunit ribosomal protein L54 [K17435]
TrAFT101_003677 (36610568): large subunit ribosomal protein L25 [K17438]
TrAFT101_008286 (36610180): large subunit ribosomal protein L35 [K17439]
TrAFT101_001972 (36613551): large subunit ribosomal protein MRP49 [K17440]
TrAFT101_010656 (36609670): small subunit ribosomal protein S37 [K27290]
